Acetyl-CoA biosynthesis in Halovulum dunhuangense

Class: Metabolic intermediate biosynthesis. Proteins placed by automatic annotation (unreviewed entries).

Sub-pathway: acetyl-CoA from acetate
Step 1 of 2: acetate kinase (EC 2.7.2.1). Genes: ackA (HMH01_16710, A0A849L7K9)
  acetate + ATP = acetyl phosphate + ADP [RHEA:11352]
